# Amino acid metabolism > biosynthesis > aspartate family > aspartate-derived amino acids > isoleucine > threonine reactive imine intermediate deaminase (RidA)

Organism: Panicum hallii
Source: MapMan bin assignment (PLAZA 5.0)

Genes assigned to this bin (1):
- Pahal.2G388500

Identifier: 4.1.2.2.8.1
Parent bin: Amino acid metabolism > biosynthesis > aspartate family > aspartate-derived amino acids > isoleucine
